Pathway: Quorum sensing - Halobacterium noricense
KEGG pathway hno02024
Organism: Halobacterium noricense (Prokaryotes > Archaea > Methanobacteriota > Halobacterium)
The steps and any description are KEGG's general ones. This genome's genes are matched to them by orthology.
Class: Cellular Processes > Cellular community - prokaryotes

[Genes]
* pabB (LT974_02640): aminodeoxychorismate synthase, component I [K01657; EC 4.1.3.27]
* trpE (LT974_11605): anthranilate synthase component I [K01657; EC 4.1.3.27]
* LT974_02645: aminodeoxychorismate/anthranilate synthase component II [K01658; EC 4.1.3.27]
* LT974_11600: aminodeoxychorismate/anthranilate synthase component II [K01658; EC 4.1.3.27]
* LT974_10320: extracellular solute-binding protein [K02055]
* LT974_10310: ABC transporter permease subunit [K02053]
* LT974_10315: ABC transporter permease subunit [K02053]
* LT974_10305: ABC transporter ATP-binding protein [K02052]
* LT974_03550: ABC transporter substrate-binding protein [K01999]
* LT974_07700: amino acid ABC transporter substrate-binding protein [K01999]
* LT974_07710: amino acid ABC transporter substrate-binding protein [K01999]
* LT974_08075: ABC transporter substrate-binding protein [K01999]
* LT974_08180: ABC transporter substrate-binding protein [K01999]
* LT974_08655: amino acid ABC transporter substrate-binding protein [K01999]
* LT974_08735: ABC transporter substrate-binding protein [K01999]
* LT974_03515: branched-chain amino acid ABC transporter permease [K01997]
* LT974_07715: branched-chain amino acid ABC transporter permease [K01997]
* LT974_08080: branched-chain amino acid ABC transporter permease [K01997]
* LT974_08185: branched-chain amino acid ABC transporter permease [K01997]
* LT974_08740: branched-chain amino acid ABC transporter permease [K01997]
* LT974_03520: branched-chain amino acid ABC transporter permease [K01998]
* LT974_07720: branched-chain amino acid ABC transporter permease [K01998]
* LT974_08085: branched-chain amino acid ABC transporter permease [K01998]
* LT974_08745: branched-chain amino acid ABC transporter permease [K01998]
* LT974_03525: ABC transporter ATP-binding protein [K01995]
* LT974_07725: ABC transporter ATP-binding protein [K01995]
* LT974_08090: ABC transporter ATP-binding protein [K01995]
* LT974_08170: ABC transporter ATP-binding protein [K01995]
* LT974_08700: ABC transporter ATP-binding protein [K01995]
* LT974_03530: ABC transporter ATP-binding protein [K01996]
* LT974_07730: ABC transporter ATP-binding protein [K01996]
* LT974_08095: ABC transporter ATP-binding protein [K01996]
* LT974_08165: ABC transporter ATP-binding protein [K01996]
* LT974_08750: ABC transporter ATP-binding protein [K01996]
* LT974_04320: N-acyl homoserine lactonase family protein [K13075; EC 3.1.1.81]
* LT974_07555: long-chain fatty acid--CoA ligase [K01897; EC 6.2.1.3]
* LT974_13610: long-chain fatty acid--CoA ligase [K01897; EC 6.2.1.3]
* LT974_07910: ABC transporter substrate-binding protein [K02035]
* LT974_07950: ABC transporter substrate-binding protein [K02035]
* LT974_08015: ABC transporter substrate-binding protein [K02035]
* LT974_14555: ABC transporter substrate-binding protein [K02035]
* LT974_15000: ABC transporter substrate-binding protein [K02035]
* LT974_08010: ABC transporter permease [K02033]
* LT974_14560: ABC transporter permease [K02033]
* LT974_14995: ABC transporter permease [K02033]
* LT974_08005: ABC transporter permease [K02034]
* LT974_14565: ABC transporter permease [K02034]
* LT974_14990: ABC transporter permease [K02034]
* LT974_08000: ABC transporter ATP-binding protein [K02031]
* LT974_14570: ABC transporter ATP-binding protein [K02031]
* LT974_14575: ATP-binding cassette domain-containing protein [K02032]
* secY (LT974_11960): preprotein translocase subunit SecY [K03076]
* ftsY (LT974_00415): signal recognition particle-docking protein FtsY [K03110]
* LT974_00430: signal recognition particle protein Srp54 [K03106; EC 3.6.5.4]
